Pathway: Fatty acid biosynthesis - Methylophilus medardicus
KEGG pathway mmec00061
Organism: Methylophilus medardicus (Prokaryotes > Bacteria > Betaproteobacteria > Methylophilus)
Genes are placed on KEGG's reference pathway by orthology. The organism may not use every step.
Only part of this genome's gene assignments is listed here.
Class: Metabolism > Lipid metabolism

Fatty acid biosynthesis, elongation (module M00083, complete in this genome):
1) Acetyl-[acyl-carrier protein] + Malonyl-[acyl-carrier protein] => Acetoacetyl-[acp]. Acetyl-[acyl-carrier protein] + Malonyl-[acyl-carrier protein] <=> Acetoacetyl-[acp] + CO2 + Acyl-carrier protein (R04355, EC 2.3.1.179, 2.3.1.41). Catalysed by 3-oxoacyl-[acyl-carrier-protein] synthase I: fabB (FIU01_05245); 3-oxoacyl-[acyl-carrier-protein] synthase II: fabF (FIU01_05785).
2) Acetoacetyl-[acp] <=> (3R)-3-Hydroxybutanoyl-[acyl-carrier protein]. (3R)-3-Hydroxybutanoyl-[acyl-carrier protein] + NADP+ <=> Acetoacetyl-[acp] + NADPH + H+ (R04533, EC 1.1.1.100). Catalysed by 3-oxoacyl-[acyl-carrier protein] reductase: fabG (FIU01_05775).
3) (3R)-3-Hydroxybutanoyl-[acyl-carrier protein] <=> But-2-enoyl-[acyl-carrier protein]. (3R)-3-Hydroxybutanoyl-[acyl-carrier protein] <=> But-2-enoyl-[acyl-carrier protein] + H2O (R04428, EC 4.2.1.59). Catalysed by 3-hydroxyacyl-[acyl-carrier protein] dehydratase / trans-2-decenoyl-[acyl-carrier protein] isomerase: fabA (FIU01_05240); 3-hydroxyacyl-[acyl-carrier-protein] dehydratase: fabZ (FIU01_04565).
4) But-2-enoyl-[acyl-carrier protein] <=> Butyryl-[acp]. Reaction R04429 or R04430.
5) Butyryl-[acp] + Malonyl-[acyl-carrier protein] => 3-Oxohexanoyl-[acp]. Butyryl-[acp] + Malonyl-[acyl-carrier protein] <=> 3-Oxohexanoyl-[acp] + CO2 + Acyl-carrier protein (R04952, EC 2.3.1.179, 2.3.1.41). Catalysed by 3-oxoacyl-[acyl-carrier-protein] synthase I: fabB; 3-oxoacyl-[acyl-carrier-protein] synthase II: fabF.
6) 3-Oxohexanoyl-[acp] <=> (3R)-3-Hydroxyhexanoyl-[acyl-carrier protein]. (3R)-3-Hydroxyhexanoyl-[acyl-carrier protein] + NADP+ <=> 3-Oxohexanoyl-[acp] + NADPH + H+ (R04953, EC 1.1.1.100). Catalysed by 3-oxoacyl-[acyl-carrier protein] reductase: fabG.
7) (3R)-3-Hydroxyhexanoyl-[acyl-carrier protein] <=> trans-Hex-2-enoyl-[acp]. (3R)-3-Hydroxyhexanoyl-[acyl-carrier protein] <=> trans-Hex-2-enoyl-[acp] + H2O (R04954, EC 4.2.1.59). Catalysed by 3-hydroxyacyl-[acyl-carrier protein] dehydratase / trans-2-decenoyl-[acyl-carrier protein] isomerase: fabA; 3-hydroxyacyl-[acyl-carrier-protein] dehydratase: fabZ.
8) trans-Hex-2-enoyl-[acp] <=> Hexanoyl-[acp]. Reaction R04955 or R04956.
9) Hexanoyl-[acp] + Malonyl-[acyl-carrier protein] => 3-Oxooctanoyl-[acp]. Hexanoyl-[acp] + Malonyl-[acyl-carrier protein] <=> 3-Oxooctanoyl-[acp] + CO2 + Acyl-carrier protein (R04957, EC 2.3.1.179, 2.3.1.41). Catalysed by 3-oxoacyl-[acyl-carrier-protein] synthase I: fabB; 3-oxoacyl-[acyl-carrier-protein] synthase II: fabF.
10) 3-Oxooctanoyl-[acp] <=> (3R)-3-Hydroxyoctanoyl-[acyl-carrier protein]. (3R)-3-Hydroxyoctanoyl-[acyl-carrier protein] + NADP+ <=> 3-Oxooctanoyl-[acp] + NADPH + H+ (R04536, EC 1.1.1.100). Catalysed by 3-oxoacyl-[acyl-carrier protein] reductase: fabG.
11) (3R)-3-Hydroxyoctanoyl-[acyl-carrier protein] <=> trans-Oct-2-enoyl-[acp]. (3R)-3-Hydroxyoctanoyl-[acyl-carrier protein] <=> trans-Oct-2-enoyl-[acp] + H2O (R04537, EC 4.2.1.59). Catalysed by 3-hydroxyacyl-[acyl-carrier protein] dehydratase / trans-2-decenoyl-[acyl-carrier protein] isomerase: fabA; 3-hydroxyacyl-[acyl-carrier-protein] dehydratase: fabZ.
12) trans-Oct-2-enoyl-[acp] <=> Octanoyl-[acp]. Reaction R04958 or R04959.
13) Octanoyl-[acp] + Malonyl-[acyl-carrier protein] => 3-Oxodecanoyl-[acp]. Octanoyl-[acp] + Malonyl-[acyl-carrier protein] <=> 3-Oxodecanoyl-[acp] + CO2 + Acyl-carrier protein (R04960, EC 2.3.1.179, 2.3.1.41). Catalysed by 3-oxoacyl-[acyl-carrier-protein] synthase I: fabB; 3-oxoacyl-[acyl-carrier-protein] synthase II: fabF.
14) 3-Oxodecanoyl-[acp] <=> (3R)-3-Hydroxydecanoyl-[acyl-carrier protein]. (3R)-3-Hydroxydecanoyl-[acyl-carrier protein] + NADP+ <=> 3-Oxodecanoyl-[acp] + NADPH (R04534, EC 1.1.1.100). Catalysed by 3-oxoacyl-[acyl-carrier protein] reductase: fabG.
15) (3R)-3-Hydroxydecanoyl-[acyl-carrier protein] <=> trans-Dec-2-enoyl-[acp]. (3R)-3-Hydroxydecanoyl-[acyl-carrier protein] <=> trans-Dec-2-enoyl-[acp] + H2O (R04535, EC 4.2.1.59). Catalysed by 3-hydroxyacyl-[acyl-carrier protein] dehydratase / trans-2-decenoyl-[acyl-carrier protein] isomerase: fabA; 3-hydroxyacyl-[acyl-carrier-protein] dehydratase: fabZ.
16) trans-Dec-2-enoyl-[acp] <=> Decanoyl-[acp]. Reaction R04961 or R04962.
17) Decanoyl-[acp] + Malonyl-[acyl-carrier protein] => 3-Oxododecanoyl-[acp]. Decanoyl-[acp] + Malonyl-[acyl-carrier protein] <=> 3-Oxododecanoyl-[acp] + CO2 + Acyl-carrier protein (R04963, EC 2.3.1.179, 2.3.1.41). Catalysed by 3-oxoacyl-[acyl-carrier-protein] synthase I: fabB; 3-oxoacyl-[acyl-carrier-protein] synthase II: fabF.
18) 3-Oxododecanoyl-[acp] <=> (3R)-3-Hydroxydodecanoyl-[acyl-carrier protein]. (3R)-3-Hydroxydodecanoyl-[acyl-carrier protein] + NADP+ <=> 3-Oxododecanoyl-[acp] + NADPH + H+ (R04964, EC 1.1.1.100). Catalysed by 3-oxoacyl-[acyl-carrier protein] reductase: fabG.
19) (3R)-3-Hydroxydodecanoyl-[acyl-carrier protein] <=> trans-Dodec-2-enoyl-[acp]. (3R)-3-Hydroxydodecanoyl-[acyl-carrier protein] <=> trans-Dodec-2-enoyl-[acp] + H2O (R04965, EC 4.2.1.59). Catalysed by 3-hydroxyacyl-[acyl-carrier protein] dehydratase / trans-2-decenoyl-[acyl-carrier protein] isomerase: fabA; 3-hydroxyacyl-[acyl-carrier-protein] dehydratase: fabZ.
20) trans-Dodec-2-enoyl-[acp] <=> Dodecanoyl-[acyl-carrier protein]. Reaction R04724 or R04725.
21) Dodecanoyl-[acyl-carrier protein] + Malonyl-[acyl-carrier protein] => 3-Oxotetradecanoyl-[acp]. Dodecanoyl-[acyl-carrier protein] + Malonyl-[acyl-carrier protein] <=> 3-Oxotetradecanoyl-[acp] + CO2 + Acyl-carrier protein (R04726, EC 2.3.1.179, 2.3.1.41). Catalysed by 3-oxoacyl-[acyl-carrier-protein] synthase I: fabB; 3-oxoacyl-[acyl-carrier-protein] synthase II: fabF.
22) 3-Oxotetradecanoyl-[acp] <=> (3R)-3-Hydroxytetradecanoyl-[acyl-carrier protein]. (3R)-3-Hydroxytetradecanoyl-[acyl-carrier protein] + NADP+ <=> 3-Oxotetradecanoyl-[acp] + NADPH + H+ (R04566, EC 1.1.1.100). Catalysed by 3-oxoacyl-[acyl-carrier protein] reductase: fabG.
23) (3R)-3-Hydroxytetradecanoyl-[acyl-carrier protein] <=> trans-Tetradec-2-enoyl-[acp]. (3R)-3-Hydroxytetradecanoyl-[acyl-carrier protein] <=> trans-Tetradec-2-enoyl-[acp] + H2O (R04568, EC 4.2.1.59). Catalysed by 3-hydroxyacyl-[acyl-carrier protein] dehydratase / trans-2-decenoyl-[acyl-carrier protein] isomerase: fabA; 3-hydroxyacyl-[acyl-carrier-protein] dehydratase: fabZ.
24) trans-Tetradec-2-enoyl-[acp] <=> Tetradecanoyl-[acp]. Reaction R04966 or R04967.
25) Tetradecanoyl-[acp] + Malonyl-[acyl-carrier protein] => 3-Oxohexadecanoyl-[acp]. Tetradecanoyl-[acp] + Malonyl-[acyl-carrier protein] <=> 3-Oxohexadecanoyl-[acp] + CO2 + Acyl-carrier protein (R04968, EC 2.3.1.179, 2.3.1.41). Catalysed by 3-oxoacyl-[acyl-carrier-protein] synthase I: fabB; 3-oxoacyl-[acyl-carrier-protein] synthase II: fabF.
26) 3-Oxohexadecanoyl-[acp] <=> (3R)-3-Hydroxypalmitoyl-[acyl-carrier protein]. (3R)-3-Hydroxypalmitoyl-[acyl-carrier protein] + NADP+ <=> 3-Oxohexadecanoyl-[acp] + NADPH + H+ (R04543, EC 1.1.1.100). Catalysed by 3-oxoacyl-[acyl-carrier protein] reductase: fabG.
27) (3R)-3-Hydroxypalmitoyl-[acyl-carrier protein] <=> trans-Hexadec-2-enoyl-[acp]. (3R)-3-Hydroxypalmitoyl-[acyl-carrier protein] <=> trans-Hexadec-2-enoyl-[acp] + H2O (R04544, EC 4.2.1.59). Catalysed by 3-hydroxyacyl-[acyl-carrier protein] dehydratase / trans-2-decenoyl-[acyl-carrier protein] isomerase: fabA; 3-hydroxyacyl-[acyl-carrier-protein] dehydratase: fabZ.
28) trans-Hexadec-2-enoyl-[acp] <=> Hexadecanoyl-[acp]. Reaction R04969 or R04970.

Further reactions:
Acetyl-CoA <=> Malonyl-CoA. ATP + Acetyl-CoA + HCO3- <=> ADP + Orthophosphate + Malonyl-CoA (R00742, EC 6.4.1.2). Catalysed by acetyl-CoA carboxylase, biotin carboxylase subunit: accC (FIU01_11965); acetyl-CoA carboxylase carboxyl transferase subunit alpha: FIU01_05805; acetyl-CoA carboxylase carboxyl transferase subunit beta: FIU01_06690.
Malonyl-CoA => Malonyl-[acyl-carrier protein]. Malonyl-CoA + Acyl-carrier protein <=> CoA + Malonyl-[acyl-carrier protein] (R01626, EC 2.3.1.39). Catalysed by [acyl-carrier-protein] S-malonyltransferase: fabD (FIU01_05770).
Acyl-[acyl-carrier protein] + Malonyl-[acyl-carrier protein] => 3-Oxoacyl-[acyl-carrier protein]. Acyl-[acyl-carrier protein] + Malonyl-[acyl-carrier protein] <=> 3-Oxoacyl-[acyl-carrier protein] + CO2 + Acyl-carrier protein (R02768, EC 2.3.1.179, 2.3.1.41). Catalysed by 3-oxoacyl-[acyl-carrier-protein] synthase I: fabB; 3-oxoacyl-[acyl-carrier-protein] synthase II: fabF.
3-Oxoacyl-[acyl-carrier protein] <=> (3R)-3-Hydroxyacyl-[acyl-carrier protein]. (3R)-3-Hydroxyacyl-[acyl-carrier protein] + NADP+ <=> 3-Oxoacyl-[acyl-carrier protein] + NADPH + H+ (R02767, EC 1.1.1.100). Catalysed by 3-oxoacyl-[acyl-carrier protein] reductase: fabG.
(3R)-3-Hydroxyacyl-[acyl-carrier protein] <=> trans-2,3-Dehydroacyl-[acyl-carrier protein]. (3R)-3-Hydroxyacyl-[acyl-carrier protein] <=> trans-2,3-Dehydroacyl-[acyl-carrier protein] + H2O (R10208, EC 4.2.1.59). Catalysed by 3-hydroxyacyl-[acyl-carrier protein] dehydratase / trans-2-decenoyl-[acyl-carrier protein] isomerase: fabA; 3-hydroxyacyl-[acyl-carrier-protein] dehydratase: fabZ.
Hexadecanoyl-[acp] + Malonyl-[acyl-carrier protein] => 3-Oxostearoyl-[acp]. Hexadecanoyl-[acp] + Malonyl-[acyl-carrier protein] <=> 3-Oxostearoyl-[acp] + Acyl-carrier protein + CO2 (R07762, EC 2.3.1.179, 2.3.1.41). Catalysed by 3-oxoacyl-[acyl-carrier-protein] synthase I: fabB; 3-oxoacyl-[acyl-carrier-protein] synthase II: fabF.
3-Oxostearoyl-[acp] <=> (3R)-3-Hydroxyoctadecanoyl-[acyl-carrier protein]. 3-Oxostearoyl-[acp] + NADPH + H+ <=> (3R)-3-Hydroxyoctadecanoyl-[acyl-carrier protein] + NADP+ (R07763, EC 1.1.1.100). Catalysed by 3-oxoacyl-[acyl-carrier protein] reductase: fabG.
(3R)-3-Hydroxyoctadecanoyl-[acyl-carrier protein] <=> (2E)-Octadecenoyl-[acp]. (3R)-3-Hydroxyoctadecanoyl-[acyl-carrier protein] <=> (2E)-Octadecenoyl-[acp] + H2O (R07764, EC 2.3.1.-, 4.2.1.-). Catalysed by 3-hydroxyacyl-[acyl-carrier-protein] dehydratase: fabZ.
trans-Dec-2-enoyl-[acp] <=> cis-Dec-3-enoyl-[acp] (R07639, EC 5.3.3.14). Catalysed by 3-hydroxyacyl-[acyl-carrier protein] dehydratase / trans-2-decenoyl-[acyl-carrier protein] isomerase: fabA.

Modules complete in this genome:
Fatty acid biosynthesis, elongation (M00083)
